Target: Pyurf
Organism: Rattus norvegicus (translated from human by orthology)
Evidence: text mining, prediction, high-throughput screens or automatic expansion of pathway diagrams; not curated as such by hand
Identifier: Q5U1Z8
Protein name: Protein preY, mitochondrial

Text-mined or predicted regulation:
1. Transcription factors without a cited paper, each regulates transcription of Pyurf: A0A8I5ZMQ8, Foxa1, Hnf4a [PAZAR, DoRothEA confidence D]; Zfx [ReMap, DoRothEA confidence D]